Urate degradation in Aspergillus candidus

Class: Purine metabolism. Proteins placed by automatic annotation (unreviewed entries).

Sub-pathway: (S)-allantoin from urate
Step 1 of 3: factor independent urate hydroxylase (EC 1.7.3.3). Genes: BDW47DRAFT_106284 (A0A2I2FAY5)
  urate + O2 + H2O = 5-hydroxyisourate + H2O2 [RHEA:21368]
